Carnitine metabolism in Oleomonas cavernae

Class: Amine and polyamine metabolism. Proteins placed by automatic annotation (unreviewed entries).

Member: carnitine 3-dehydrogenase (EC 1.1.1.108). Genes: D3874_02740 (A0A418WU09)
  carnitine + NAD(+) = 3-dehydrocarnitine + NADH + H(+) [RHEA:19265]
